NADH dehydrogenase in Lawsonella clevelandensis X1698

Genome GCF_001281505.1 (Actinomycetota); 14 of 15 orthologous groups present.

- NuoB, NADH:ubiquinone oxidoreductase 20 kD subunit (chain B) or related Fe-S oxidoreductase (COG0377; EC 7.1.1.2): AL705_RS07405 (WP_053962460.1, 190 aa)
  a ubiquinone + NADH + 5 H(+)(in) = a ubiquinol + NAD(+) + 4 H(+)(out)
- NuoD, NADH:ubiquinone oxidoreductase 49 kD subunit (chain D) (COG0649; EC 7.1.1.2): AL705_RS07395 (WP_053962459.1, 456 aa)
  a ubiquinone + NADH + 5 H(+)(in) = a ubiquinol + NAD(+) + 4 H(+)(out)
- NuoK, NADH:ubiquinone oxidoreductase subunit 11 or 4L (chain K) (COG0713; EC 7.1.1.2): AL705_RS07360 (WP_053962454.1, 99 aa)
  a ubiquinone + NADH + 5 H(+)(in) = a ubiquinol + NAD(+) + 4 H(+)(out)
- NuoA, NADH:ubiquinone oxidoreductase subunit 3 (chain A) (COG0838; EC 7.1.1.2): AL705_RS07410 (WP_053962461.1, 119 aa)
  a ubiquinone + NADH + 5 H(+)(in) = a ubiquinol + NAD(+) + 4 H(+)(out)
- NuoJ, NADH:ubiquinone oxidoreductase subunit 6 (chain J) (COG0839; EC 7.1.1.2): AL705_RS07365 (WP_237023730.1, 286 aa)
  a ubiquinone + NADH + 5 H(+)(in) = a ubiquinol + NAD(+) + 4 H(+)(out)
- NuoC, NADH:ubiquinone oxidoreductase 27 kD subunit (chain C) (COG0852; EC 7.1.1.2): AL705_RS07400 (WP_082345523.1, 235 aa)
  a ubiquinone + NADH + 5 H(+)(in) = a ubiquinol + NAD(+) + 4 H(+)(out)
- NuoH, NADH:ubiquinone oxidoreductase subunit 1 (chain H) (COG1005; EC 7.1.1.2): AL705_RS07375 (WP_082345522.1, 433 aa)
  a ubiquinone + NADH + 5 H(+)(in) = a ubiquinol + NAD(+) + 4 H(+)(out)
- NuoN, NADH:ubiquinone oxidoreductase subunit 2 (chain N) (COG1007; EC 7.1.1.2): AL705_RS07345 (WP_053962453.1, 520 aa)
  a ubiquinone + NADH + 5 H(+)(in) = a ubiquinol + NAD(+) + 4 H(+)(out)
- NuoM, NADH:ubiquinone oxidoreductase subunit 4 (chain M) (COG1008; EC 7.1.1.2): AL705_RS07350 (WP_063665789.1, 513 aa)
  a ubiquinone + NADH + 5 H(+)(in) = a ubiquinol + NAD(+) + 4 H(+)(out)
- NuoL, Membrane H+-translocase/NADH:ubiquinone oxidoreductase subunit 5 (chain L)/Multisubunit Na+/H+ antiporter, MnhA subunit (COG1009; EC 7.1.1.2): AL705_RS05660 (WP_053962192.1, 1066 aa), AL705_RS07355 (WP_053962756.1, 632 aa)
  a ubiquinone + NADH + 5 H(+)(in) = a ubiquinol + NAD(+) + 4 H(+)(out)
- NuoG, NADH dehydrogenase/NADH:ubiquinone oxidoreductase 75 kD subunit (chain G) (COG1034; EC 7.1.1.2): AL705_RS07380 (WP_053962456.1, 776 aa)
  a ubiquinone + NADH + 5 H(+)(in) = a ubiquinol + NAD(+) + 4 H(+)(out)
- NuoI, Formate hydrogenlyase subunit 6/NADH:ubiquinone oxidoreductase 23 kD subunit (chain I) (COG1143; EC 7.1.1.2): AL705_RS07370 (WP_053962455.1, 179 aa)
  a ubiquinone + NADH + 5 H(+)(in) = a ubiquinol + NAD(+) + 4 H(+)(out)
- NuoF, NADH:ubiquinone oxidoreductase, NADH-binding 51 kD subunit (chain F) (COG1894; EC 7.1.1.2): AL705_RS07385 (WP_053962457.1, 438 aa)
  a ubiquinone + NADH + 5 H(+)(in) = a ubiquinol + NAD(+) + 4 H(+)(out)
- NuoE, NADH:ubiquinone oxidoreductase 24 kD subunit (chain E) (COG1905; EC 7.1.1.2): AL705_RS07390 (WP_053962458.1, 232 aa)
  a ubiquinone + NADH + 5 H(+)(in) = a ubiquinol + NAD(+) + 4 H(+)(out)
Not found in this genome: NDUFA12 (COG3761)
